L-phenylalanine biosynthesis in Polycladomyces abyssicola

Class: Amino-acid biosynthesis. Proteins placed by automatic annotation (unreviewed entries).

Sub-pathway: phenylpyruvate from prephenate
Step 1 of 1: prephenate dehydratase (EC 4.2.1.51). Genes: pheA (JIR001_10650, A0A8D5UDK2)
  prephenate + H(+) = 3-phenylpyruvate + CO2 + H2O [RHEA:21648]
